Organism: Bipolaris zeicola 26-R-13. Proteins placed by automatic annotation (unreviewed entries).

Sub-pathway: glycerone phosphate from glycerol (oxidative route)
Step 2 of 2: glycerone kinase (EC 2.7.1.29); triokinase (EC 2.7.1.28). Genes: COCCADRAFT_9558 (W6XL67), COCCADRAFT_27327 (W6Y2C1)
  dihydroxyacetone + ATP = dihydroxyacetone phosphate + ADP + H(+) [RHEA:15773]
  D-glyceraldehyde + ATP = D-glyceraldehyde 3-phosphate + ADP + H(+) [RHEA:13941]

Pathway: glycerol fermentation (polyol metabolism) in Bipolaris zeicola 26-R-13.
